# RNA polymerase - Photobacterium ganghwense
KEGG pathway pgh03020
Organism: Photobacterium ganghwense (Prokaryotes > Bacteria > other Gammaproteobacteria > Photobacterium)
Derived from the reference map by orthology, which does not show that the pathway is active here.
Only part of this genome's gene assignments is listed here.
Class: Genetic Information Processing > Transcription

Genes:
* rpoA (FH974_01405): DNA-directed RNA polymerase subunit alpha [K03040; EC 2.7.7.6]
* rpoB (FH974_14955): DNA-directed RNA polymerase subunit beta [K03043; EC 2.7.7.6]
* rpoC (FH974_14950): DNA-directed RNA polymerase subunit beta' [K03046; EC 2.7.7.6]
* rpoZ (FH974_00670): DNA-directed RNA polymerase subunit omega [K03060; EC 2.7.7.6]
